Proline biosynthesis in Eubacterium hominis NSJ-61

Genome GCA_014337235.1 (Erysipelotrichia); 3 of 4 orthologous groups present.

- ProB, Glutamate 5-kinase (COG0263; EC 2.7.2.11): H9Q80_13790 (QNM11324.1, 267 aa)
- ProA, Gamma-glutamyl phosphate reductase (COG0014; EC 1.2.1.41): H9Q80_13785 (QNM11323.1, 414 aa)
- ProC, Pyrroline-5-carboxylate reductase (COG0345; EC 1.5.1.2): H9Q80_00940 (QNM12556.1, 267 aa)
Not found in this genome: OCDMu (COG2423)
